Regulon: Csa14g023900 targets
Species: Camelina sativa
Database: PlantRegMap
Method: promoter motif matches that lie in conserved elements or pass the FunTFBS conservation filter

Targets with a functional binding site (FunTFBS) (170):
Csa08g024430, Csa19g013440, Csa01g035530, Csa08g024070, Csa17g080500, Csa02g076700, Csa17g054270, Csa12g008590, Csa05g091580, Csa04g034080, Csa04g061980, Csa06g039960, Csa17g021910, Csa01g013940, Csa02g023290, Csa11g012510, Csa12g024800, Csa01g035880, Csa03g053710, Csa15g009950, Csa17g021900, Csa16g008650, Csa19g017020, Csa20g054030, Csa09g051080,
Csa07g053410, Csa03g012570, Csa16g040230, Csa03g023150, Csa12g011850, Csa17g068110, Csa09g098140, Csa05g023930, Csa03g020070, Csa10g017360, Csa12g057460, Csa10g009260, Csa19g054490, Csa05g089650, Csa19g017030, Csa14g020450, Csa15g031550, Csa07g011030, Csa06g050080, Csa06g050290, Csa10g015760, Csa12g029270, Csa02g076560, Csa05g003970, Csa03g010180,
Csa05g017010, Csa19g026440, Csa09g061550, Csa16g055970, Csa15g009220, Csa15g055550, Csa16g042530, Csa13g003190, Csa14g009430, Csa12g023000, Csa16g023270, Csa00908s020, Csa03g020060, Csa15g026650, Csa08g011520, PAL2, Csa10g033000, Csa14g055210, Csa11g010250, Csa01g031690, Csa10g004300, Csa15g009210, Csa06g044870, Csa19g028230, Csa03g012270,
Csa16g043980, Csa13g056990, Csa14g011890, Csa06g022700, Csa02g076690, Csa02g057220, Csa15g038290, Csa18g042410, Csa04g053970, Csa12g061690, Csa07g040590, Csa04g054820, Csa00382s010, Csa04g029730, Csa07g056560, Csa14g020440, Csa13g041890, Csa16g056080, Csa16g038730, Csa05g062070, Csa10g017370, Csa04g034090, Csa14g023390, Csa16g047160, Csa10g009370,
Csa10g051800, Csa05g073630, Csa12g007920, Csa04g047710, Csa06g008700, Csa04g061580, Csa20g005910, Csa19g045010, Csa05g009230, Csa09g086320, Csa15g030580, Csa11g010150, Csa11g104720, Csa17g006940, Csa06g039710, Csa08g052690, Csa11g002200, Csa04g066250, Csa07g033630, Csa14g009420, Csa04g039260, Csa05g013160, Csa08g015910, SDRB, Csa09g079390,
Csa09g077950, Csa19g054040, Csa10g032170, Csa07g061280, Csa11g038480, Csa11g104850, Csa12g013740, Csa04g037640, Csa19g007150, Csa19g056380, Csa18g042400, Csa02g004990, Csa05g016810, Csa10g040440, Csa09g051070, Csa00382s080, Csa20g005820, Csa01g032100, Csa08g010720, Csa05g013150, Csa06g022690, Csa07g008830, Csa16g043990, Csa04g050410, Csa10g002780,
Csa04g047510, Csa13g048050, Csa01g009310, Csa20g026620, Csa07g053420, Csa18g010270, Csa19g039660, Csa11g065390, Csa19g012040, Csa15g074310, Csa04g008790, Csa20g044900, Csa16g055980, Csa03g013800, Csa07g061070, Csa12g002390, Csa01g032640, Csa04g015680, Csa20g023390, Csa02g057230
